Pentose and glucuronate interconversions - Acinetobacter chenhuanii
KEGG pathway achu00040
Organism: Acinetobacter chenhuanii (Prokaryotes > Bacteria > other Gammaproteobacteria > Acinetobacter)
Genes are placed on KEGG's reference pathway by orthology. The organism may not use every step.
Only part of this genome's gene assignments is listed here.
Class: Metabolism > Carbohydrate metabolism

## Reactions
D-Glucose 1-phosphate => UDP-glucose. UTP + D-Glucose 1-phosphate <=> Diphosphate + UDP-glucose (R00289, EC 2.7.7.9). Catalysed by UTP--glucose-1-phosphate uridylyltransferase: galU (ABLB96_03045).
D-Ribulose 1-phosphate <=> Glycerone phosphate + Glycolaldehyde (R12696, EC 4.1.2.17). Catalysed by L-fuculose-phosphate aldolase: ABLB96_03750.
